# nateglinide pharmacokinetics pathway

Organism: Pan paniscus
Source: Rat Genome Database Pathway Ontology annotations
Evidence codes: ISO sequence orthology

The pathway of processing - absorption, distribution, metabolism or elimination - of nateglinide. The drug is used as an inhibitor of ATP-dependent potassium channel. By blocking the channel it stimulates insulin secretion to lower blood glucose level. Genetic variations can result in changes in the availability of the drug.

Genes annotated directly (3):
- CYP2C9 (cytochrome P450 family 2 subfamily C member 9): ISO PMID:17253883
- CYP3A4 (cytochrome P450 family 3 subfamily A member 4): ISO PMID:17253883
- SLCO1B1 (solute carrier organic anion transporter family member 1B1): ISO PMID:17253883

Identifier: PW:0000727
Parent terms: is a anti-diabetic drug pathway
